MapMan bin: 29 > 1 > 2 > 1 > 1
Species: Solanum tuberosum
Database: MapMan bin assignment (Mercator4 v7, UniTato)
Identifier: 29.1.2.1.1
Parent bin: Plant organogenesis > leaf formation > abaxial polarity > regulatory ARF-KAN complex

Genes assigned to this bin (2):
- Soltu.DM.02G016930
- Soltu.DM.11G022570
